FMN biosynthesis in Clostridium saccharobutylicum DSM 13864

Class: Cofactor biosynthesis. Proteins placed by automatic annotation (unreviewed entries).

Sub-pathway: FMN from riboflavin (ATP route)
Step 1 of 1: riboflavin kinase (EC 2.7.1.26); FAD synthase (EC 2.7.7.2). Genes: CLSA_c14450 (U5MPF2)
  riboflavin + ATP = FMN + ADP + H(+) [RHEA:14357]
  FMN + ATP + H(+) = FAD + diphosphate [RHEA:17237]
